Phosphatidylglycerol biosynthesis in Helobdella robusta

Class: Phospholipid metabolism. Proteins placed by automatic annotation (unreviewed entries).

Sub-pathway: phosphatidylglycerol from CDP-diacylglycerol
Step 1 of 2: CDP-diacylglycerol--glycerol-3-phosphate 1-phosphatidyltransferase (EC 2.7.8.5). Genes: 20214579 (T1G0I1)
  a CDP-1,2-diacyl-sn-glycerol + sn-glycerol 3-phosphate = a 1,2-diacyl-sn-glycero-3-phospho-(1'-sn-glycero-3'-phosphate) + CMP + H(+) [RHEA:12593]
